Tricarboxylic acid cycle in Staphylococcus carnosus subsp. carnosus TM300

Class: Carbohydrate metabolism. Proteins placed by automatic annotation (unreviewed entries).

Sub-pathway: (S)-malate from fumarate
Step 1 of 1: fumarate hydratase (EC 4.2.1.2). Genes: citG (Sca_1426, B9DMZ2)
  (S)-malate = fumarate + H2O [RHEA:12460]

Sub-pathway: oxaloacetate from (S)-malate (quinone route)
Step 1 of 1: malate dehydrogenase (quinone) (EC 1.1.5.4). Genes: mqo (Sca_2266, B9DJ70), mqo (Sca_1865, B9DLN6)
  (S)-malate + a quinone = a quinol + oxaloacetate [RHEA:46012]

Sub-pathway: isocitrate from oxaloacetate
Step 1 of 2: citrate synthase (unknown stereospecificity) (EC 2.3.3.16); citrate (Si)-synthase (EC 2.3.3.1). Genes: citZ (Sca_1301, B9DNB6)
  oxaloacetate + acetyl-CoA + H2O = citrate + CoA + H(+) [RHEA:16845]
Step 2 of 2: aconitate hydratase (EC 4.2.1.3); 2-methylisocitrate dehydratase (EC 4.2.1.99). Genes: citB (Sca_0991, B9DP54)
  citrate = D-threo-isocitrate [RHEA:10336]
  (2S,3R)-3-hydroxybutane-1,2,3-tricarboxylate = 2-methyl-cis-aconitate + H2O [RHEA:17941]

Sub-pathway: succinate from succinyl-CoA (ligase route)
Step 1 of 1: succinate--CoA ligase (ADP-forming) (EC 6.2.1.5); succinate--CoA ligase (GDP-forming) (EC 6.2.1.4). Genes: sucD (Sca_0883, B9DPG1)
  succinate + ATP + CoA = succinyl-CoA + ADP + phosphate [RHEA:17661]
  GTP + succinate + CoA = succinyl-CoA + GDP + phosphate [RHEA:22120]
